AGORA2 Edwardsiella tarda EIB202: Steroid metabolism
Organism: Edwardsiella tarda EIB202
3 reactions and 5 genes.

1. Acetyl-CoA:cortisol O-acetyltransferase (ACCOACORAT)
   Acetyl-CoA + cortisol <=> Coenzyme A + Hydrocortisone acetate  (cytosol)
   Genes: cysE [WP_012850250.1]

2. 11-Deoxycorticosterone ketol-isomerase (DOCTNKI)
   11-deoxycorticosterone <=> 20-Hydroxy-3-oxopregn-4-en-21-al  (cytosol)
   Genes: L1P05_RS01445 [WP_012847167.1] or ETAE_RS01375

3. Steryl-Sulfatase (STS1), EC 3.1.6.2
   3beta-hydroxyandrost-5-en-17-one 3-sulfate(1-) + Water => 3beta-hydroxyandrost-5-en-17-one + proton + sulfate  (cytosol)
   Genes: ETAE_RS13825 or ETAE_RS13610

Genes: cysE, L1P05_RS01445, ETAE_RS01375, ETAE_RS13825, ETAE_RS13610